One subsystem of AGORA2 Proteus mirabilis AOUC 001, a genome-scale metabolic model of Proteus mirabilis AOUC 001, version 2.01: 5 reactions and 7 genes.
Reactions are grouped by the subsystem they have in other AGORA2 strains.

- ATP + GTP + H2O + sulfate -> 5-adenylyl sulfate(2-) + GDP + phosphate + Diphosphate in the cytoplasm. Sulfate adenyltransferase (EC 2.7.7.4), encoded by Proteus_mirabilis_AOUC_001__.RAST.CDS.717 and Proteus_mirabilis_AOUC_001__.RAST.CDS.718. MetaNetX MNXR69878.
- 3 H2O + Hydrogen sulfide + 3 NADP+ <-> 5 H+ + 3 NADPH + Sulfite in the cytoplasm. sulfite reductase (NADPH2) (EC 1.8.2.2), encoded by Proteus_mirabilis_AOUC_001__.RAST.CDS.714 and Proteus_mirabilis_AOUC_001__.RAST.CDS.713. MetaNetX MNXR84247.
- hydrogen cyanide + thiosulfate(2-) <-> H+ + Sulfite + thiocyanate in the cytoplasm. Thiosulfate Sulfurtransferase (EC 2.8.1.1), encoded by Proteus_mirabilis_AOUC_001__.RAST.CDS.175. MetaNetX MNXR68599.
- H2O + Phosphoadenosine phosphosulfate + Reduced thioredoxin -> AMP + 2 H+ + phosphate + Sulfite + Oxidized thioredoxin in the cytoplasm. AMP,sulfite:thioredoxin-disulfide oxidoreductase(adenosine-5-phosphosulfate-forming) (EC 1.8.4.10), encoded by Proteus_mirabilis_AOUC_001__.RAST.CDS.715 and unknown gene. MetaNetX MNXR81713.
- H+ + NADPH + Oxidized thioredoxin <-> NADP+ + Reduced thioredoxin in the cytoplasm. Thioredoxin reductase (EC 1.8.1.9), encoded by Proteus_mirabilis_AOUC_001__.RAST.CDS.2545. MetaNetX MNXR84310.

Genes: Proteus_mirabilis_AOUC_001__.RAST.CDS.715, Proteus_mirabilis_AOUC_001__.RAST.CDS.717, Proteus_mirabilis_AOUC_001__.RAST.CDS.718, Proteus_mirabilis_AOUC_001__.RAST.CDS.714, Proteus_mirabilis_AOUC_001__.RAST.CDS.713, Proteus_mirabilis_AOUC_001__.RAST.CDS.175, Proteus_mirabilis_AOUC_001__.RAST.CDS.2545

Subsystem: Sulfur metabolism